Organism: Dokdonella immobilis. Proteins placed by automatic annotation (unreviewed entries).

Sub-pathway: L-leucine from 3-methyl-2-oxobutanoate
Step 1 of 4: 2-isopropylmalate synthase (EC 2.3.3.13). Genes: leuA (SAMN05216289_103242, A0A1I4W1A1)
  3-methyl-2-oxobutanoate + acetyl-CoA + H2O = (2S)-2-isopropylmalate + CoA + H(+) [RHEA:21524]
Step 2 of 4: 3-isopropylmalate dehydratase (EC 4.2.1.33). Genes: leuD (SAMN05216289_103239, A0A1I4W0W5), leuC (SAMN05216289_103240, A0A1I4W177)
  (2R,3S)-3-isopropylmalate = (2S)-2-isopropylmalate [RHEA:32287]
Step 3 of 4: 3-isopropylmalate dehydrogenase (EC 1.1.1.85). Genes: leuB (SAMN05216289_103238, A0A1I4W0T7)
  (2R,3S)-3-isopropylmalate + NAD(+) = 4-methyl-2-oxopentanoate + CO2 + NADH [RHEA:32271]
Step 4 of 4: branched-chain-amino-acid transaminase (EC 2.6.1.42). Genes: ilvE (SAMN05216289_103241, A0A1I4W0R3)
  L-leucine + 2-oxoglutarate = 4-methyl-2-oxopentanoate + L-glutamate [RHEA:18321]
  L-valine + 2-oxoglutarate = 3-methyl-2-oxobutanoate + L-glutamate [RHEA:24813]
  L-isoleucine + 2-oxoglutarate = (S)-3-methyl-2-oxopentanoate + L-glutamate [RHEA:24801]
Step 4 of 4: branched-chain-amino-acid transaminase (EC 2.6.1.42). Genes: ilvE (SAMN05216289_11916, A0A1I4YQ47)
  L-valine + 2-oxoglutarate = 3-methyl-2-oxobutanoate + L-glutamate [RHEA:24813]
  L-leucine + 2-oxoglutarate = 4-methyl-2-oxopentanoate + L-glutamate [RHEA:18321]
  L-isoleucine + 2-oxoglutarate = (S)-3-methyl-2-oxopentanoate + L-glutamate [RHEA:24801]

Pathway: L-leucine biosynthesis (amino-acid biosynthesis) in Dokdonella immobilis.
